RNA biosynthesis > RNA polymerase II-dependent transcription > transcription co-activation > SAGA complex > HAT histone acetyltransferase module > component SGF29
Solanum lycopersicum, MapMan bin assignment (MapMan store resource 539)

Identifier: 15.3.4.3.1.4
Parent bin: RNA biosynthesis > RNA polymerase II-dependent transcription > transcription co-activation > SAGA complex > HAT histone acetyltransferase module

Genes assigned to this bin (1):
- LOC101259099 (SAGA-associated factor 29 homolog A)
